Transport, Outer Membrane in Methylobacter luteus IMV B 3098
Subsystem of EMBL GEMs Methylobacter luteus IMV B 3098, a genome-scale metabolic model of Methylobacter luteus IMV B 3098. It holds 14 reactions and 13 genes.
The model file names no subsystems; reactions are grouped by the subsystem or pathway that their identifiers have in BiGG, VMH, KEGG or MetaCyc, so a group may be only a fragment of its pathway.

1. 4-hydroxybenzaldehyde transport via diffusion (extracellular to periplasm) (4HBALDtex)
   4-Hydroxybenzaldehyde [extracellular space] <-> 4-Hydroxybenzaldehyde [periplasm]
   Genes: WP_051299718.1 or WP_081679184.1

2. Arsenate transporter (extracellular to periplasm) (ASO4tex)
   Arsenate [extracellular space] <-> Arsenate [periplasm]
   Genes: WP_051299718.1 or WP_081679184.1

3. Benzoate transport via diffusion (extracellular to periplasm) (BZtex)
   Benzoate [extracellular space] <-> Benzoate [periplasm]
   Genes: WP_051299718.1 or WP_081679184.1

4. CHOLS LPAREN ex RPAREN (CHOLS_ex)
   Choline sulfate [extracellular space] <-> Choline sulfate [periplasm]
   Genes: WP_027156869.1

5. Fe-enterobactin transport via ton system (extracellular) (FEENTERtonex)
   Fe-enterobactin [extracellular space] + H+ [periplasm] -> H+ [cytosol] + Fe-enterobactin [periplasm]

6. Guanine transport via diffusion (extracellular to periplasm) (GUAtex)
   Guanine [extracellular space] <-> Guanine [periplasm]
   Genes: WP_051299718.1 or WP_081679184.1

7. KDO(2)-lipid IV A transport via vector (periplasm to extracellular) (K2L4Atex)
   KDO(2)-lipid IV(A) [periplasm] -> KDO(2)-lipid IV(A) [extracellular space]

8. Oxalate:Formate antiporter (extracellular to periplasm) (OXFOtex)
   Oxalate [extracellular space] <-> Oxalate [periplasm]
   Genes: WP_051299718.1 or WP_081679184.1

9. Salmochelin S4 Fe III transport via ton system extracellular (SALCHS4FEtonex)
   H+ [periplasm] + Salmochelin-S4-Fe-III [extracellular space] -> H+ [cytosol] + Salmochelin-S4-Fe-III [periplasm]
   Genes: (WP_027157881.1 and WP_027157883.1 and WP_027158548.1 and WP_027159246.1) or (WP_027157881.1 and WP_027158526.1 and WP_027158548.1 and WP_027159246.1) or (WP_027157881.1 and WP_027158548.1 and WP_027159246.1 and WP_081679000.1)

10. Toluene  outer membrane porin transport (TOLtex)
   Toluene [extracellular space] <-> Toluene [periplasm]
   Genes: WP_051299718.1 or WP_081679184.1

11. Novobiocin transport via diffusion (extracellular to periplasm) (NOVBCNtex)
   Novobiocin [extracellular space] <-> Novobiocin [periplasm]
   Genes: none (spontaneous)

12. Novobiocin transport via TolC system (NOVBCNtpp)
   H+ [periplasm] + Novobiocin [periplasm] -> H+ [cytosol] + Novobiocin [extracellular space]
   Genes: (WP_027157380.1 and WP_027157531.1 and WP_081679036.1) or (WP_027157531.1 and WP_027157674.1 and WP_081679036.1)

13. Rifampin transport via diffusion (extracellular to periplasm) (RFAMPtex)
   Rifampin [extracellular space] <-> Rifampin [periplasm]
   Genes: none (spontaneous)

14. Rifampin transport via TolC system (RFAMPtpp)
   H+ [periplasm] + Rifampin [periplasm] -> H+ [cytosol] + Rifampin [extracellular space]
   Genes: (WP_027157380.1 and WP_027157531.1 and WP_081679036.1) or (WP_027157531.1 and WP_027157674.1 and WP_081679036.1)

Genes: WP_051299718.1, WP_081679184.1, WP_027156869.1, WP_027157380.1, WP_027157531.1, WP_081679036.1, WP_027157674.1, WP_027157881.1, WP_027157883.1, WP_027158548.1, WP_027159246.1, WP_027158526.1, WP_081679000.1